GDP-L-fucose biosynthesis via de novo pathway in Brucella tritici

Class: Nucleotide-sugar biosynthesis. Proteins placed by automatic annotation (unreviewed entries).

Sub-pathway: GDP-L-fucose from GDP-alpha-D-mannose
Step 2 of 2: GDP-L-fucose synthase (EC 1.1.1.271). Genes: fcl (F9K91_16080, A0A7X6FSK3)
  GDP-beta-L-fucose + NADP(+) = GDP-4-dehydro-alpha-D-rhamnose + NADPH + H(+) [RHEA:18885]
